Propanoyl-CoA degradation in Roseovarius tolerans

Class: Metabolic intermediate metabolism. Proteins placed by automatic annotation (unreviewed entries).

Sub-pathway: succinyl-CoA from propanoyl-CoA
Step 1 of 3: propionyl-CoA carboxylase (EC 6.4.1.3). Genes: accA1_1 (ROTO_21520, A0A0L6CUU4)
  propanoyl-CoA + hydrogencarbonate + ATP = (S)-methylmalonyl-CoA + ADP + phosphate + H(+) [RHEA:23720]
